EMBL GEMs Streptococcus marimammalium DSM 18627: Glycerophospholipid metabolism
Organism: Streptococcus marimammalium DSM 18627
78 reactions and 6 genes.
The model file names no subsystems; reactions are grouped by the subsystem or pathway that their identifiers have in BiGG, VMH, KEGG or MetaCyc, so a group may be only a fragment of its pathway.

- Dodecanoyl-ACP (n-C12:0ACP) + H+ + Phosphate -> Acyl carrier protein + Dodecanoly-phosphate (n-C12:0) in the cytosol. Acyl-(acyl carrier protein):phosphate acyltransferase (C12:0), encoded by WP_018370117.1.
- Dodecanoly-phosphate (n-C12:0) + Glycerol 3-phosphate -> 1-dodecanoyl-sn-glycerol 3-phosphate + H+ + Phosphate in the cytosol. Acyl-phosphate:glycerol-3-phosphate acyltransferase (C12:0), encoded by WP_018369882.1.
- 1-dodecanoyl-sn-glycerol 3-phosphate + Dodecanoyl-ACP (n-C12:0ACP) -> Acyl carrier protein + 1,2-didodecanoyl-sn-glycerol 3-phosphate in the cytosol. 1-tetradecanoyl-sn-glycerol 3-phosphate O-acyltransferase (n-C12:0) (EC 2.3.1.51), no gene assigned.
- CTP + H+ + 1,2-didodecanoyl-sn-glycerol 3-phosphate -> CDP-1,2-didodecanoylglycerol + Diphosphate in the cytosol. CDP-diacylglycerol synthetase (n-C12:0) (EC 2.7.7.41), encoded by WP_018370012.1.
- CDP-1,2-didodecanoylglycerol + L-Serine -> CMP + H+ + Phosphatidylserine (didodecanoyl, n-C12:0) in the cytosol. Phosphatidylserine syntase (n-C12:0) (EC 2.7.8.8), no gene assigned.
- H+ + Phosphatidylserine (didodecanoyl, n-C12:0) -> CO2 + Phosphatidylethanolamine (didodecanoyl, n-C12:0) in the cytosol. Phosphatidylserine decarboxylase (n-C12:0) (EC 4.1.1.65), no gene assigned.
- H2O + 1,2-didodecanoyl-sn-glycerol 3-phosphate -> 1,2-Diacyl-sn-glycerol (didodecanoyl, n-C12:0) + Phosphate in the cytosol. Phosphatidate phosphatase (n-C12:0), no gene assigned.
- 1,2-Diacyl-sn-glycerol (didodecanoyl, n-C12:0) + ATP -> ADP + H+ + 1,2-didodecanoyl-sn-glycerol 3-phosphate in the cytosol. Diacylglycerol kinase (n-C12:0), encoded by WP_018370079.1.
- H+ + Myristoyl-ACP (n-C14:0ACP) + Phosphate -> Acyl carrier protein + Tetradecanoyl-phosphate (n-C14:0) in the cytosol. Acyl-(acyl carrier protein):phosphate acyltransferase (C14:0), encoded by WP_018370117.1.
- Glycerol 3-phosphate + Tetradecanoyl-phosphate (n-C14:0) -> 1-tetradecanoyl-sn-glycerol 3-phosphate + H+ + Phosphate in the cytosol. Acyl-phosphate:glycerol-3-phosphate acyltransferase (C14:0), encoded by WP_018369882.1.
- 1-tetradecanoyl-sn-glycerol 3-phosphate + Myristoyl-ACP (n-C14:0ACP) -> Acyl carrier protein + 1,2-ditetradecanoyl-sn-glycerol 3-phosphate in the cytosol. 1-tetradecanoyl-sn-glycerol 3-phosphate O-acyltransferase (n-C14:0) (EC 2.3.1.51), no gene assigned.
- CTP + H+ + 1,2-ditetradecanoyl-sn-glycerol 3-phosphate -> CDP-1,2-ditetradecanoylglycerol + Diphosphate in the cytosol. CDP-diacylglycerol synthetase (n-C14:0) (EC 2.7.7.41), encoded by WP_018370012.1.
- CDP-1,2-ditetradecanoylglycerol + L-Serine -> CMP + H+ + Phosphatidylserine (ditetradecanoyl, n-C14:0) in the cytosol. Phosphatidylserine syntase (n-C14:0), no gene assigned.
- H+ + Phosphatidylserine (ditetradecanoyl, n-C14:0) -> CO2 + Phosphatidylethanolamine (ditetradecanoyl, n-C14:0) in the cytosol. Phosphatidylserine decarboxylase (n-C14:0), no gene assigned.
- H2O + 1,2-ditetradecanoyl-sn-glycerol 3-phosphate -> 1,2-Diacyl-sn-glycerol (ditetradecanoyl, n-C14:0) + Phosphate in the cytosol. Phosphatidate phosphatase (n-C14:0), no gene assigned.
- 1,2-Diacyl-sn-glycerol (ditetradecanoyl, n-C14:0) + ATP -> ADP + H+ + 1,2-ditetradecanoyl-sn-glycerol 3-phosphate in the cytosol. Diacylglycerol kinase (n-C14:0), encoded by WP_018370079.1.
- H+ + Phosphate + Cis-tetradec-7-enoyl-[acyl-carrier protein] (n-C14:1) -> Acyl carrier protein + Tetradecanoyl-phosphate (n-C14:1) in the cytosol. Acyl-(acyl carrier protein):phosphate acyltransferase (C14:1), encoded by WP_018370117.1.
- H2O + Tetradecanoyl-phosphate (n-C14:1) -> 2 H+ + Phosphate + Tetradecenoate (n-C14:1) in the cytosol. Acylphosphatase (C14:1), no gene assigned.
- 2-Acyl-sn-glycero-3-phosphoethanolamine (n-C14:1) + ATP + Tetradecenoate (n-C14:1) -> AMP + Phosphatidylethanolamine (ditetradec-7-enoyl, n-C14:1) + Diphosphate in the cytosol. 2-acyl-glycerophospho-ethanolamine acyltransferase (n-C14:1), no gene assigned.
- H+ + Palmitoyl-ACP (n-C16:0ACP) + Phosphate -> Acyl carrier protein + Hexadecanoyl-phosphate (n-C16:0) in the cytosol. Acyl-(acyl carrier protein):phosphate acyltransferase (C16:0), encoded by WP_018370117.1.
- Glycerol 3-phosphate + Hexadecanoyl-phosphate (n-C16:0) -> 1-hexadecanoyl-sn-glycerol 3-phosphate + H+ + Phosphate in the cytosol. Acyl-phosphate:glycerol-3-phosphate acyltransferase (C16:0), encoded by WP_018369882.1.
- 1-hexadecanoyl-sn-glycerol 3-phosphate + Palmitoyl-ACP (n-C16:0ACP) -> Acyl carrier protein + 1,2-dihexadecanoyl-sn-glycerol 3-phosphate in the cytosol. 1-hexadecanoyl-sn-glycerol 3-phosphate O-acyltransferase (n-C16:0) (EC 2.3.1.51), no gene assigned.
- CTP + H+ + 1,2-dihexadecanoyl-sn-glycerol 3-phosphate -> CDP-1,2-dihexadecanoylglycerol + Diphosphate in the cytosol. CDP-diacylglycerol synthetase (n-C16:0) (EC 2.7.7.41), encoded by WP_018370012.1.
- CDP-1,2-dihexadecanoylglycerol + Myo-Inositol -> CMP + H+ + Phosphatidyl 1D myo inositol in the cytosol. CDPPT160, no gene assigned.
- CDP-1,2-dihexadecanoylglycerol + L-Serine -> CMP + H+ + Phosphatidylserine (dihexadecanoyl, n-C16:0) in the cytosol. Phosphatidylserine syntase (n-C16:0) (EC 2.7.8.8), no gene assigned.
- H+ + Phosphatidylserine (dihexadecanoyl, n-C16:0) -> CO2 + Phosphatidylethanolamine (dihexadecanoyl, n-C16:0) in the cytosol. Phosphatidylserine decarboxylase (n-C16:0) (EC 4.1.1.65), no gene assigned.
- H+ + Cis-hexadec-9-enoyl-[acyl-carrier protein] (n-C16:1) + Phosphate -> Acyl carrier protein + Hexadecanoyl-phosphate (n-C16:1) in the cytosol. Acyl-(acyl carrier protein):phosphate acyltransferase (C16:1), encoded by WP_018370117.1.
- Glycerol 3-phosphate + Hexadecanoyl-phosphate (n-C16:1) -> 1-hexadec-9-enoyl-sn-glycerol 3-phosphate + H+ + Phosphate in the cytosol. Acyl-phosphate:glycerol-3-phosphate acyltransferase (C16:1), encoded by WP_018369882.1.
- 1-hexadec-9-enoyl-sn-glycerol 3-phosphate + Cis-hexadec-9-enoyl-[acyl-carrier protein] (n-C16:1) -> Acyl carrier protein + 1,2-dihexadec-9-enoyl-sn-glycerol 3-phosphate in the cytosol. 1-hexadec-7-enoyl-sn-glycerol 3-phosphate O-acyltransferase (n-C16:1) (EC 2.3.1.51), no gene assigned.
- H+ + Octadecanoyl-ACP (n-C18:0ACP) + Phosphate -> Acyl carrier protein + Octadecanoyl-phosphate (n-C18:0) in the cytosol. Acyl-(acyl carrier protein):phosphate acyltransferase (C18:0), encoded by WP_018370117.1.
- Glycerol 3-phosphate + Octadecanoyl-phosphate (n-C18:0) -> 1-octadecanoyl-sn-glycerol 3-phosphate + H+ + Phosphate in the cytosol. Acyl-phosphate:glycerol-3-phosphate acyltransferase (C18:0), encoded by WP_018369882.1.
- 1-octadecanoyl-sn-glycerol 3-phosphate + Octadecanoyl-ACP (n-C18:0ACP) -> Acyl carrier protein + 1,2-dioctadecanoyl-sn-glycerol 3-phosphate in the cytosol. 1-octadecanoyl-sn-glycerol 3-phosphate O-acyltransferase (n-C18:0) (EC 2.3.1.51), no gene assigned.
- CTP + H+ + 1,2-dioctadecanoyl-sn-glycerol 3-phosphate -> CDP-1,2-dioctadecanoylglycerol + Diphosphate in the cytosol. CDP-diacylglycerol synthetase (n-C18:0) (EC 2.7.7.41), encoded by WP_018370012.1.
- CDP-1,2-dioctadecanoylglycerol + L-Serine -> CMP + H+ + Phosphatidylserine (dioctadecanoyl, n-C18:0) in the cytosol. Phosphatidylserine syntase (n-C18:0) (EC 2.7.8.8), no gene assigned.
- H+ + Phosphatidylserine (dioctadecanoyl, n-C18:0) -> CO2 + Phosphatidylethanolamine (dioctadecanoyl, n-C18:0) in the cytosol. Phosphatidylserine decarboxylase (n-C18:0) (EC 4.1.1.65), no gene assigned.
- H2O + 1,2-dioctadecanoyl-sn-glycerol 3-phosphate -> 1,2-Diacyl-sn-glycerol (dioctadecanoyl, n-C18:0) + Phosphate in the cytosol. Phosphatidate phosphatase (n-C18:0), no gene assigned.
- 1,2-Diacyl-sn-glycerol (dioctadecanoyl, n-C18:0) + ATP -> ADP + H+ + 1,2-dioctadecanoyl-sn-glycerol 3-phosphate in the cytosol. Diacylglycerol kinase (n-C18:0), encoded by WP_018370079.1.
- H+ + Cis-octadec-11-enoyl-[acyl-carrier protein] (n-C18:1) + Phosphate -> Acyl carrier protein + Octadecanoyl-phosphate (n-C18:1) in the cytosol. Acyl-(acyl carrier protein):phosphate acyltransferase (C18:1), encoded by WP_018370117.1.
- Glycerol 3-phosphate + Octadecanoyl-phosphate (n-C18:1) -> 1-octadec-11-enoyl-sn-glycerol 3-phosphate + H+ + Phosphate in the cytosol. Acyl-phosphate:glycerol-3-phosphate acyltransferase (C18:1), encoded by WP_018369882.1.
- 1-octadec-11-enoyl-sn-glycerol 3-phosphate + Cis-octadec-11-enoyl-[acyl-carrier protein] (n-C18:1) -> Acyl carrier protein + 1,2-dioctadec-11-enoyl-sn-glycerol 3-phosphate in the cytosol. 1-octadec-7-enoyl-sn-glycerol 3-phosphate O-acyltransferase (n-C18:1) (EC 2.3.1.51), no gene assigned.
- CTP + H+ + 1,2-dioctadec-11-enoyl-sn-glycerol 3-phosphate -> CDP-1,2-dioctadec-11-enoylglycerol + Diphosphate in the cytosol. CDP-diacylglycerol synthetase (n-C18:1) (EC 2.7.7.41), encoded by WP_018370012.1.
- CDP-1,2-dioctadec-11-enoylglycerol + L-Serine -> CMP + H+ + Phosphatidylserine (dioctadec-11-enoyl, n-C18:1) in the cytosol. Phosphatidylserine syntase (n-C18:1) (EC 2.7.8.8), no gene assigned.
- H+ + Phosphatidylserine (dioctadec-11-enoyl, n-C18:1) -> CO2 + Phosphatidylethanolamine (dioctadec-11-enoyl, n-C18:1) in the cytosol. Phosphatidylserine decarboxylase (n-C18:1) (EC 4.1.1.65), no gene assigned.
- H2O + 1,2-dioctadec-11-enoyl-sn-glycerol 3-phosphate -> 1,2-Diacyl-sn-glycerol (dioctadec-11-enoyl, n-C18:1) + Phosphate in the cytosol. Phosphatidate phosphatase (n-C18:1), no gene assigned.
- 1,2-Diacyl-sn-glycerol (dioctadec-11-enoyl, n-C18:1) + ATP -> ADP + H+ + 1,2-dioctadec-11-enoyl-sn-glycerol 3-phosphate in the cytosol. Diacylglycerol kinase (n-C18:1), encoded by WP_018370079.1.
- 1,2-Diacyl-sn-glycerol (dihexadecanoyl, n-C16:0) + ATP -> ADP + H+ + 1,2-dihexadecanoyl-sn-glycerol 3-phosphate in the cytosol. Diacylglycerol kinase (n-C16:0) (EC 2.7.1.107), encoded by WP_018370079.1.
- 2-dodecanoyl-sn-glycerol 3-phosphate + H2O -> Dodecanoate (n-C12:0) + Glycerol 3-phosphate + 2 H+ in the cytosol. Lysophospholipase L2 (2-acylglycerophosphotidate, n-C12:0) (EC 3.1.1.5), no gene assigned.
- Dodecanoyl-ACP (n-C12:0ACP) + Glycerol 3-phosphate -> 1-dodecanoyl-sn-glycerol 3-phosphate + Acyl carrier protein in the cytosol. Glycerol-3-phosphate acyltransferase (C12:0) (EC 2.3.1.15), encoded by WP_018370117.1.
- Glycerol 3-phosphate + Myristoyl-ACP (n-C14:0ACP) -> 1-tetradecanoyl-sn-glycerol 3-phosphate + Acyl carrier protein in the cytosol. Glycerol-3-phosphate acyltransferase (C14:0) (EC 2.3.1.15), encoded by WP_018370117.1.
- Glycerol 3-phosphate + Palmitoyl-ACP (n-C16:0ACP) -> 1-hexadecanoyl-sn-glycerol 3-phosphate + Acyl carrier protein in the cytosol. Glycerol-3-phosphate acyltransferase (C16:0) (EC 2.3.1.15), encoded by WP_018370117.1.
- Glycerol 3-phosphate + Cis-hexadec-9-enoyl-[acyl-carrier protein] (n-C16:1) -> 1-hexadec-9-enoyl-sn-glycerol 3-phosphate + Acyl carrier protein in the cytosol. Glycerol-3-phosphate acyltransferase (C16:1) (EC 2.3.1.15), encoded by WP_018370117.1.
- Glycerol 3-phosphate + Octadecanoyl-ACP (n-C18:0ACP) -> 1-octadecanoyl-sn-glycerol 3-phosphate + Acyl carrier protein in the cytosol. Glycerol-3-phosphate acyltransferase (C18:0) (EC 2.3.1.15), encoded by WP_018370117.1.
- Glycerol 3-phosphate + Cis-octadec-11-enoyl-[acyl-carrier protein] (n-C18:1) -> 1-octadec-11-enoyl-sn-glycerol 3-phosphate + Acyl carrier protein in the cytosol. Glycerol-3-phosphate acyltransferase (C18:1) (EC 2.3.1.15), encoded by WP_018370117.1.
- Glycerol 3-phosphate + Nicotinamide adenine dinucleotide <-> Dihydroxyacetone phosphate + H+ + Nicotinamide adenine dinucleotide - reduced in the cytosol. Glycerol-3-phosphate dehydrogenase (NAD) (EC 1.1.1.94), encoded by WP_018370209.1.
- 2-tetradecanoyl-sn-glycerol 3-phosphate + H2O -> Glycerol 3-phosphate + 2 H+ + Tetradecanoate (n-C14:0) in the cytosol. Lysophospholipase L2 (2-acylglycerophosphotidate, n-C14:0) (EC 3.1.1.5), no gene assigned.
- 2-hexadecanoyl-sn-glycerol 3-phosphate + H2O -> Glycerol 3-phosphate + 2 H+ + Hexadecanoate (n-C16:0) in the cytosol. Lysophospholipase L2 (2-acylglycerophosphotidate, n-C16:0) (EC 3.1.1.5), no gene assigned.
- 2-hexadec-9-enoyl-sn-glycerol 3-phosphate + H2O -> Glycerol 3-phosphate + 2 H+ + Hexadecenoate (n-C16:1) in the cytosol. Lysophospholipase L2 (2-acylglycerophosphotidate, n-C16:1), no gene assigned.
- 2-octadecanoyl-sn-glycerol 3-phosphate + H2O -> Glycerol 3-phosphate + 2 H+ + Octadecanoate (n-C18:0) in the cytosol. Lysophospholipase L2 (2-acylglycerophosphotidate, n-C18:0) (EC 3.1.1.5), no gene assigned.
- 2-octadec-11-enoyl-sn-glycerol 3-phosphate + H2O -> Glycerol 3-phosphate + 2 H+ + Octadecenoate (n-C18:1) in the cytosol. Lysophospholipase L2 (2-acylglycerophosphotidate, n-C18:1), no gene assigned.
- 2-Acyl-sn-glycero-3-phosphoethanolamine (n-C12:0) + H2O -> Dodecanoate (n-C12:0) + Sn-Glycero-3-phosphoethanolamine + H+ in the cytosol. Lysophospholipase L2 (2-acylglycerophosphoethanolamine, n-C12:0), no gene assigned.
- Sn-Glycero-3-phosphoethanolamine + H2O -> Ethanolamine + Glycerol 3-phosphate + H+ in the cytosol. Glycerophosphodiester phosphodiesterase (Glycerophosphoethanolamine) (EC 3.1.4.46), encoded by WP_018370405.1.
- 2-Acyl-sn-glycero-3-phosphoethanolamine (n-C14:0) + H2O -> Sn-Glycero-3-phosphoethanolamine + H+ + Tetradecanoate (n-C14:0) in the cytosol. Lysophospholipase L2 (2-acylglycerophosphoethanolamine, n-C14:0), no gene assigned.
- 2-Acyl-sn-glycero-3-phosphoethanolamine (n-C16:0) + H2O -> Sn-Glycero-3-phosphoethanolamine + H+ + Hexadecanoate (n-C16:0) in the cytosol. Lysophospholipase L2 (2-acylglycerophosphoethanolamine, n-C16:0) (EC 3.1.1.5), no gene assigned.
- 2-Acyl-sn-glycero-3-phosphoethanolamine (n-C18:0) + H2O -> Sn-Glycero-3-phosphoethanolamine + H+ + Octadecanoate (n-C18:0) in the cytosol. Lysophospholipase L2 (2-acylglycerophosphoethanolamine, n-C18:0) (EC 3.1.1.5), no gene assigned.
- 2-Acyl-sn-glycero-3-phosphoethanolamine (n-C18:1) + H2O -> Sn-Glycero-3-phosphoethanolamine + H+ + Octadecenoate (n-C18:1) in the cytosol. Lysophospholipase L2 (2-acylglycerophosphoethanolamine, n-C18:1), no gene assigned.
- H2O + 1,2-didodecanoyl-sn-glycerol 3-phosphate -> 2-dodecanoyl-sn-glycerol 3-phosphate + Dodecanoate (n-C12:0) in the periplasm. Phospholipase A1 (phosphatidate, n-C12:0) (periplasm) (EC 3.1.1.32), no gene assigned.
- H2O + 1,2-ditetradecanoyl-sn-glycerol 3-phosphate -> 2-tetradecanoyl-sn-glycerol 3-phosphate + Tetradecanoate (n-C14:0) in the periplasm. Phospholipase A1 (phosphatidate, n-C14:0) (periplasm) (EC 3.1.1.32), no gene assigned.
- H2O + 1,2-dihexadecanoyl-sn-glycerol 3-phosphate -> 2-hexadecanoyl-sn-glycerol 3-phosphate + Hexadecanoate (n-C16:0) in the periplasm. Phospholipase A1 (phosphatidate, n-C16:0) (periplasm) (EC 3.1.1.32), no gene assigned.
- H2O + 1,2-dihexadec-9-enoyl-sn-glycerol 3-phosphate -> 2-hexadec-9-enoyl-sn-glycerol 3-phosphate + Hexadecenoate (n-C16:1) in the periplasm. Phospholipase A1 (phosphatidate, n-C16:1) (periplasm), no gene assigned.
- H2O + 1,2-dioctadecanoyl-sn-glycerol 3-phosphate -> 2-octadecanoyl-sn-glycerol 3-phosphate + Octadecanoate (n-C18:0) in the periplasm. Phospholipase A1 (phosphatidate, n-C18:0) (periplasm) (EC 3.1.1.32), no gene assigned.
- H2O + 1,2-dioctadec-11-enoyl-sn-glycerol 3-phosphate -> 2-octadec-11-enoyl-sn-glycerol 3-phosphate + Octadecenoate (n-C18:1) in the periplasm. Phospholipase A1 (phosphatidate, n-C18:1) (periplasm), no gene assigned.
- H2O + Phosphatidylethanolamine (didodecanoyl, n-C12:0) -> 2-Acyl-sn-glycero-3-phosphoethanolamine (n-C12:0) + Dodecanoate (n-C12:0) + H+ in the periplasm. Phospholipase A1 (phosphatidylethanolamine, n-C12:0) (periplasm), no gene assigned.
- H2O + Phosphatidylethanolamine (ditetradecanoyl, n-C14:0) -> 2-Acyl-sn-glycero-3-phosphoethanolamine (n-C14:0) + H+ + Tetradecanoate (n-C14:0) in the periplasm. Phospholipase A1 (phosphatidylethanolamine, n-C14:0) (periplasm), no gene assigned.
- H2O + Phosphatidylethanolamine (ditetradec-7-enoyl, n-C14:1) -> 2-Acyl-sn-glycero-3-phosphoethanolamine (n-C14:1) + H+ + Tetradecenoate (n-C14:1) in the periplasm. Phospholipase A1 (phosphatidylethanolamine, n-C14:1) (periplasm), no gene assigned.
- H2O + Phosphatidylethanolamine (dihexadecanoyl, n-C16:0) -> 2-Acyl-sn-glycero-3-phosphoethanolamine (n-C16:0) + H+ + Hexadecanoate (n-C16:0) in the periplasm. Phospholipase A1 (phosphatidylethanolamine, n-C16:0) (periplasm) (EC 3.1.1.32), no gene assigned.
- H2O + Phosphatidylethanolamine (dioctadec-11-enoyl, n-C18:1) -> 2-Acyl-sn-glycero-3-phosphoethanolamine (n-C18:1) + H+ + Octadecenoate (n-C18:1) in the periplasm. Phospholipase A1 (phosphatidylethanolamine, n-C18:1) (periplasm), no gene assigned.
- 1,2-Diacyl-sn-glycerol (ditetradec-7-enoyl, n-C14:1) + ATP -> ADP + H+ + 1,2-ditetradec-7-enoyl-sn-glycerol 3-phosphate in the cytosol. Diacylglycerol kinase (n-C14:1), encoded by WP_018370079.1.
- H2O + 1,2-ditetradec-7-enoyl-sn-glycerol 3-phosphate -> 1,2-Diacyl-sn-glycerol (ditetradec-7-enoyl, n-C14:1) + Phosphate in the cytosol. Phosphatidate phosphatase (n-C14:1), no gene assigned.

Genes: WP_018370117.1, WP_018369882.1, WP_018370079.1, WP_018370012.1, WP_018370209.1, WP_018370405.1